# Vancomycin resistance - Microbacterium lushaniae
KEGG pathway mlz01502
Organism: Microbacterium lushaniae (Prokaryotes > Bacteria > Actinomycetota > Microbacterium)
Projected from a reference pathway through KEGG orthologs, so not all of it need apply to this organism.
Class: Human Diseases > Drug resistance: antimicrobial

Vancomycin (VCM) is a glycopeptide antibiotic agent that inhibits the synthesis of peptidolgycan in the production of bacterial cell walls. It is active in most Gram-positive bacteria and acts by binding to the D-Ala-D-Ala C-terminus of pentapeptide, thus blocking the addition of subunits to the peptidoglycan backbone. The resistance to VCM was first described among enterococci in the late 1980s in Europe. Subsequently, vancomycin-resistant enteococci (VRE) have been observed in many countries. The genes encoding resistance are carried on plasmids that can tranfer themselves from cell to cell and on tranponsons that can jump from plamids to the chromosome. Up to now, at least six resistance operon types are characterized, namely VanA, VanB, VanC, VanD, VanE and VanG. The VanA and VanB operons are detected on plasmids or in the chromosome, whereas the rest are found in the chromosome. In addition, Streptomyces, which is non-pathogenic, non-glycopeptide-producing actinomycete, also shows high-level resistance to VCM. In Streptomyces, novel genes (vanK and vanJ) are characterized with no counterparts found in the resistance clusters of pathogenic bacteria. The expression of vancomycin resistance pathway is induced by the VanS-VanR two component system, and D-Ala-D-Lac or D-Ala-D-Ser dipsipeptides are formed in place of D-Ala-D-Ala dipeptide. Thus, VCM cannot bind to pentadepsipeptide[D-Lac] or pentadepsipeptide[D-Ser]. The D-Ala-D-Lac variation shows high levels of resistance to VCM, especially in VanA type, wheras the D-Ala-D-Ser variation shows low levels of resistance. The modified pepidoglycan can interact with cross-linking enzymes (PBPs), thus cell wall is successfully formed.

Interactions and regulation (reference wiring, genes placed by orthology):
  Key: -> activation, -| inhibition, => induced expression, =| repressed expression, --- binding, -+- dissociation, ..> indirect effect, -/- lost interaction, ... state change.
  Vancomycin is linked to F6J85_07020 [vanSAc] (relation type not given)
  F6J85_07020 [vanSAc] -> F6J85_07025 [vanRAc] (phosphorylation)
  F6J85_07025 [vanRAc] => F6J85_00755 [vanY]/F6J85_07030 [vanY]

Genes:
  F6J85_07020: HAMP domain-containing histidine kinase [K18351; EC 2.7.13.3]
  F6J85_07025: response regulator transcription factor [K18352]
  F6J85_10095: D-alanine--D-alanine ligase [K01921; EC 6.3.2.4]
  alr (F6J85_03260): alanine racemase [K01775; EC 5.1.1.1]
  F6J85_08780: alanine racemase [K01775; EC 5.1.1.1]
  F6J85_08785: alanine racemase [K01775; EC 5.1.1.1]
  F6J85_06710: UDP-N-acetylmuramoyl-tripeptide--D-alanyl-D-alanine ligase [K01929; EC 6.3.2.10]
  F6J85_06715: phospho-N-acetylmuramoyl-pentapeptide-transferase [K01000; EC 2.7.8.13]
  F6J85_06730: UDP-N-acetylglucosamine--N-acetylmuramyl-(pentapeptide) pyrophosphoryl-undecaprenol N-acetylglucosamine transferase [K02563; EC 2.4.1.227]
  F6J85_00755: M15 family metallopeptidase [K07260; EC 3.4.17.14]
  F6J85_07030: M15 family metallopeptidase [K07260; EC 3.4.17.14]
